A KEGG organism pathway
Organism: Streptomyces mirabilis (Prokaryotes > Bacteria > Actinomycetota > Streptomyces)
Genes are placed on KEGG's reference pathway by orthology. The organism may not use every step.
Only part of this genome's gene assignments is listed here.

[Reactions]
D-Glucose 1-phosphate => dTDP-glucose. dTTP + D-Glucose 1-phosphate <=> Diphosphate + dTDP-glucose (R02328, EC 2.7.7.24). Catalysed by glucose-1-phosphate thymidylyltransferase: rfbA (SMIR_12835).
dTDP-glucose => dTDP-4-oxo-6-deoxy-D-glucose. dTDP-glucose <=> dTDP-4-oxo-6-deoxy-D-glucose + H2O (R06513, EC 4.2.1.46). Catalysed by dTDP-glucose 4,6-dehydratase: rfbB (SMIR_12815).

Name of this pathway: Acarbose and validamycin biosynthesis - Streptomyces mirabilis
KEGG pathway smib00525
Class: Metabolism > Biosynthesis of other secondary metabolites
